# RNA polymerase - Limnospira platensis
KEGG pathway arp03020
Organism: Limnospira platensis (Prokaryotes > Bacteria > Cyanobacteriota > Limnospira)
Projected from a reference pathway through KEGG orthologs, so not all of it need apply to this organism.
Class: Genetic Information Processing > Transcription

[Genes]
- rpoB (NIES39_E03620): RNA polymerase beta subunit [K03043; EC 2.7.7.6]
- rpoC1 (NIES39_E03630): RNA polymerase gamma subunit [K03046; EC 2.7.7.6]
- rpoC2 (NIES39_E03640): RNA polymerase beta prime subunit [K03046; EC 2.7.7.6]
- rpoA (NIES39_D06630): RNA polymerase alpha subunit [K03040; EC 2.7.7.6]
- rpoZ (NIES39_O06240): putative RNA polymerase omega subunit [K03060; EC 2.7.7.6]
